AGORA2 Lachnospiraceae nov ERR1022381: Ubiquinone and other terpenoid-quinone biosynthesis
Organism: Lachnospiraceae nov ERR1022381
13 reactions.
Reactions are grouped by the subsystem they have in other AGORA2 strains.

1. Chorismate pyruvate lyase (CHRPL), EC 4.1.3.40
   chorismate -> 4-hydroxybenzoate + Pyruvate  (cytoplasm)

2. Hydroxybenzoate octaprenyltransferase (HBZOPT), EC 2.5.1.39
   4-hydroxybenzoate + all-trans-Octaprenyl diphosphate -> 3-Octaprenyl-4-hydroxybenzoate + Diphosphate  (cytoplasm)

3. Octaprenyl-hydroxybenzoate decarboxylase (OPHBDC), EC 4.1.1.-
   3-Octaprenyl-4-hydroxybenzoate + proton -> 2-Octaprenylphenol + Carbon dioxide  (cytoplasm)

4. 2-Octaprenylphenol hydroxylase (anaerobic) (OPHHX3)
   2-Octaprenylphenol + 2 ATP + 3 Water + Nicotinamide adenine dinucleotide -> 2-Octaprenyl-6-hydroxyphenol + 2 ADP + 3 proton + Nicotinamide adenine dinucleotide - reduced + 2 hydrogenphosphate  (cytoplasm)

5. 2-octaprenyl-6-hydroxyphenol methylase (OHPHM), EC 2.1.1.222, 2.1.1.64
   2-Octaprenyl-6-hydroxyphenol + S-Adenosyl-L-methionine -> 2-Octaprenyl-6-methoxyphenol + S-Adenosyl-L-homocysteine + proton  (cytoplasm)

6. 2-octaprenyl-6-methoxyphenol hydroxylase (anaerobic) (OMPHHX3), EC 1.14.13.-
   2-Octaprenyl-6-methoxyphenol + 2 ATP + 3 Water + Nicotinamide adenine dinucleotide -> 2-Octaprenyl-6-methoxy-1,4-benzoquinol + 2 ADP + 3 proton + Nicotinamide adenine dinucleotide - reduced + 2 hydrogenphosphate  (cytoplasm)

7. 2-Octaprenyl-6-methoxy-benzoquinol methylase (OMBZLM), EC 2.1.1.201
   2-Octaprenyl-6-methoxy-1,4-benzoquinol + S-Adenosyl-L-methionine -> 2-Octaprenyl-3-methyl-6-methoxy- 1,4-benzoquinol + S-Adenosyl-L-homocysteine + proton  (cytoplasm)

8. 2-Octaprenyl-3-methyl-6-methoxy-1,4-benzoquinol hydroxylase (anaerobic) (OMMBLHX3), EC 1.14.13.-
   2-Octaprenyl-3-methyl-6-methoxy- 1,4-benzoquinol + 2 ATP + 3 Water + Nicotinamide adenine dinucleotide -> 2-Octaprenyl-3-methyl-5-hydroxy-6-methoxy-1,4-benzoquinol + 2 ADP + 3 proton + Nicotinamide adenine dinucleotide - reduced + 2 hydrogenphosphate  (cytoplasm)

9. 3-Dimethylubiquinonol 3-methyltransferase (DMQMT), EC 2.1.1.64
   2-Octaprenyl-3-methyl-5-hydroxy-6-methoxy-1,4-benzoquinol + S-Adenosyl-L-methionine -> S-Adenosyl-L-homocysteine + proton + Ubiquinol-8  (cytoplasm)

10. S-adenosylmethione:2-demthylmenaquinone methyltransferase (menaquinone 7), reversed (AMMQT7rev), EC 2.1.1.163
   S-Adenosyl-L-homocysteine + proton + Menaquinone 7 -> 2-Demethylmenaquinone 7 + S-Adenosyl-L-methionine  (cytoplasm)

11. 1,4-dihydroxy-2-naphthoate polyprenyltransferase (DHNAOT7), EC 2.5.1.74
   2-Demethylmenaquinone 7 + Carbon dioxide + Nicotinamide adenine dinucleotide - reduced + Diphosphate -> 1,4-Dihydroxy-2-naphthoate + all-trans-Heptaprenyl diphosphate + Nicotinamide adenine dinucleotide  (cytoplasm)

12. 1,4-dihydroxy-2-naphthoate octaprenyltransferase (DHNAOT4), EC 2.5.1.74
   1,4-Dihydroxy-2-naphthoate + proton + all-trans-Octaprenyl diphosphate -> 2-Demethylmenaquinol 8 + Carbon dioxide + Diphosphate  (cytoplasm)

13. S-adenosylmethione:2-demthylmenaquinole methyltransferase (menaquinone 8) (AMMQLT8), EC 2.1.1.163
   2-Demethylmenaquinol 8 + S-Adenosyl-L-methionine -> S-Adenosyl-L-homocysteine + proton + Menaquinol 8  (cytoplasm)